Organism: Thermincola carboxydiphila. Proteins placed by automatic annotation (unreviewed entries).

Member: 7-cyano-7-deazaguanine synthase (EC 6.3.4.20). Genes: queC (Tfer_0949, A0A0L6W485)
  7-carboxy-7-carbaguanine + NH4(+) + 2 ATP = 7-cyano-7-carbaguanine + 2 AMP + 2 diphosphate + 2 H(+) [RHEA:27982]

Pathway: 7-cyano-7-deazaguanine biosynthesis (purine metabolism) in Thermincola carboxydiphila.
